A KEGG organism pathway
Organism: Wenyingzhuangia fucanilytica (Prokaryotes > Bacteria > Bacteroidota > Wenyingzhuangia)
Projected from a reference pathway through KEGG orthologs, so not all of it need apply to this organism.

Reaction sequence 1
1) Pantothenate => D-4'-Phosphopantothenate. ATP + Pantothenate <=> ADP + D-4'-Phosphopantothenate (R03018, EC 2.7.1.33). Catalysed by type III pantothenate kinase: AXE80_02560.
2) D-4'-Phosphopantothenate => (R)-4'-Phosphopantothenoyl-L-cysteine. CTP + D-4'-Phosphopantothenate + L-Cysteine <=> CMP + Diphosphate + (R)-4'-Phosphopantothenoyl-L-cysteine (R04231, EC 6.3.2.5). Catalysed by phosphopantothenoylcysteine decarboxylase / phosphopantothenate---cysteine ligase: AXE80_07500.
3) (R)-4'-Phosphopantothenoyl-L-cysteine => Pantetheine 4'-phosphate. (R)-4'-Phosphopantothenoyl-L-cysteine <=> Pantetheine 4'-phosphate + CO2 (R03269, EC 4.1.1.36). Catalysed by phosphopantothenoylcysteine decarboxylase / phosphopantothenate---cysteine ligase: AXE80_07500.
4) Pantetheine 4'-phosphate <=> Dephospho-CoA. ATP + Pantetheine 4'-phosphate <=> Diphosphate + Dephospho-CoA (R03035, EC 2.7.7.3). Catalysed by pantetheine-phosphate adenylyltransferase: AXE80_09180.
5) Dephospho-CoA => CoA. ATP + Dephospho-CoA <=> ADP + CoA (R00130, EC 2.7.1.24). Catalysed by dephospho-CoA kinase: AXE80_04005.

Reaction sequence 2 (genes listed for only part of it)
1) L-Valine <=> 3-Methyl-2-oxobutanoic acid. L-Valine + 2-Oxoglutarate <=> 3-Methyl-2-oxobutanoic acid + L-Glutamate (R01214, EC 2.6.1.42). Catalysed by branched-chain amino acid aminotransferase: AXE80_10975, AXE80_11150.
2) 3-Methyl-2-oxobutanoic acid => 2-Dehydropantoate. 5,10-Methylenetetrahydrofolate + 3-Methyl-2-oxobutanoic acid + H2O <=> Tetrahydrofolate + 2-Dehydropantoate (R01226, EC 2.1.2.11). Catalysed by 3-methyl-2-oxobutanoate hydroxymethyltransferase: AXE80_09905.
3) 2-Dehydropantoate <=> (R)-Pantoate. Reaction R02472. No gene is listed for this step.
4) New starting compound: L-Aspartate => beta-Alanine. L-Aspartate <=> beta-Alanine + CO2 (R00489, EC 4.1.1.11). Catalysed by aspartate 1-decarboxylase: AXE80_12590.
5) (R)-Pantoate + beta-Alanine => Pantothenate. ATP + (R)-Pantoate + beta-Alanine <=> AMP + Diphosphate + Pantothenate (R02473, EC 6.3.2.1). Catalysed by pantoate--beta-alanine ligase: AXE80_12585.

Further reactions
  CoA + Apo-[acyl-carrier protein] => Acyl-carrier protein + Adenosine 3',5'-bisphosphate. CoA + Apo-[acyl-carrier protein] <=> Adenosine 3',5'-bisphosphate + Acyl-carrier protein (R01625, EC 2.7.8.-). Catalysed by 4'-phosphopantetheinyl transferase: AXE80_02000.
  Acyl-carrier protein => Pantetheine 4'-phosphate + Apo-[acyl-carrier protein]. Acyl-carrier protein + H2O <=> Pantetheine 4'-phosphate + Apo-[acyl-carrier protein] (R01623, EC 3.1.4.14). Catalysed by acyl carrier protein phosphodiesterase: AXE80_00685.
  Pyruvate => (S)-2-Acetolactate. (S)-2-Acetolactate + CO2 <=> 2 Pyruvate (R00226, EC 2.2.1.6). Catalysed by acetolactate synthase I/II/III large subunit: AXE80_00895; acetolactate synthase I/III small subunit: AXE80_00890.
  (S)-2-Acetolactate => (R)-2,3-Dihydroxy-3-methylbutanoate. (R)-2,3-Dihydroxy-3-methylbutanoate + NADP+ <=> (S)-2-Acetolactate + NADPH + H+ (R04439, EC 1.1.1.86). Catalysed by ketol-acid reductoisomerase: AXE80_00885.
  (R)-2,3-Dihydroxy-3-methylbutanoate => 3-Methyl-2-oxobutanoic acid. (R)-2,3-Dihydroxy-3-methylbutanoate <=> 3-Methyl-2-oxobutanoic acid + H2O (R04441, EC 4.2.1.9). Catalysed by dihydroxy-acid dehydratase: AXE80_00900.
  Pantetheine => Pantetheine 4'-phosphate. ATP + Pantetheine <=> ADP + Pantetheine 4'-phosphate (R02971, EC 2.7.1.33). Catalysed by type III pantothenate kinase: AXE80_02560.
  N-((R)-Pantothenoyl)-L-cysteine => (R)-4'-Phosphopantothenoyl-L-cysteine. ATP + N-((R)-Pantothenoyl)-L-cysteine <=> ADP + (R)-4'-Phosphopantothenoyl-L-cysteine (R04391, EC 2.7.1.33). Catalysed by type III pantothenate kinase: AXE80_02560.

This pathway is Pantothenate and CoA biosynthesis - Wenyingzhuangia fucanilytica.
KEGG pathway wfu00770
Class: Metabolism > Metabolism of cofactors and vitamins

Modules complete in this genome
  Valine/isoleucine biosynthesis, pyruvate => valine / 2-oxobutanoate => isoleucine (M00019)
  Coenzyme A biosynthesis, pantothenate => CoA (M00120)
